Glycine, serine, alanine, and threonine metabolism in Escherichia hermannii NBRC 105704
Subsystem of AGORA2 Escherichia hermannii NBRC 105704, a genome-scale metabolic model of Escherichia hermannii NBRC 105704, version 2.01. It holds 20 reactions and 33 genes.

- L-aspartate + ATP -> 4-Phospho-L-aspartate + ADP in the cytosol. aspartate kinase, irreversible, encoded by 1115512.3.1228.peg or 1115512.3.2791.peg or 1115512.3.3892.peg.
- L-Aspartate 4-semialdehyde + NADP+ + phosphate <-> 4-Phospho-L-aspartate + H+ + NADPH in the cytosol. aspartate-semialdehyde dehydrogenase (EC 1.2.1.11), encoded by 1115512.3.2544_2.peg or 1115512.3.754_2.peg.
- Choline + NAD+ -> betaine aldehyde + H+ + NADH in the cytosol. choline dehydrogenase (EC 1.1.1.-, 1.1.1.1), encoded by g.24323.CDS.3192 or g.24323.CDS.2060 or g.24323.CDS.3905 or g.24323.CDS.1301 or g.24323.CDS.1253 or g.24323.CDS.2109.
- L-homoserine + NAD+ <-> L-Aspartate 4-semialdehyde + H+ + NADH in the cytosol. homoserine dehydrogenase (NADH) (EC 1.1.1.3), encoded by 1115512.3.1228_1.peg or 1115512.3.2791_1.peg.
- L-homoserine + NADP+ <-> L-Aspartate 4-semialdehyde + H+ + NADPH in the cytosol. homoserine dehydrogenase (NADPH) (EC 1.1.1.3), encoded by 1115512.3.1228.peg or 1115512.3.2791.peg.
- ATP + L-homoserine -> ADP + H+ + O-phosphonato-L-homoserine(2-) in the cytosol. homoserine kinase (EC 2.7.1.39), encoded by 1115512.3.1229_6.peg.
- H2O + O-phosphonato-L-homoserine(2-) -> phosphate + L-threonine in the cytosol. Threonine Synthase (EC 4.2.3.1), encoded by 1115512.3.1230.peg.
- L-threonine -> Acetaldehyde + Glycine in the cytosol. Threonine aldolase, encoded by 1115512.3.489.peg.
- Glycine + H+ + Lipoylprotein -> S-Aminomethyldihydrolipoylprotein + CO2 in the cytosol. glycine-cleavage complex (EC 1.4.4.2), encoded by g.24323.CDS.1356.
- S-Aminomethyldihydrolipoylprotein + 5,6,7,8-Tetrahydrofolate -> Dihydrolipolprotein + 5,10-Methylenetetrahydrofolate + Ammonium in the cytosol. glycine cleavage complex (EC 2.1.2.10), encoded by (g.24323.CDS.1381 and g.24323.CDS.1706) or g.24323.CDS.409.
- Dihydrolipolprotein + NAD+ -> H+ + Lipoylprotein + NADH in the cytosol. glycine-cleavage complex (EC 1.8.1.4), encoded by (g.24323.CDS.1381 and g.24323.CDS.1356) or unknown genes and g.24323.CDS.1381).
- Acetyl-CoA + Glycine -> L-2-amino-3-oxobutanoic acid + CoA in the cytosol. glycine C-acetyltransferase irreversible, encoded by 1115512.3.2746_4.peg.
- NAD+ + L-threonine -> L-2-amino-3-oxobutanoic acid + H+ + NADH in the cytosol. L-threonine dehydrogenase (EC 1.1.1.103), encoded by 1115512.3.2747.peg or 1115512.3.3565.peg.
- L-threonine -> 2-Oxobutanoate + Ammonium in the cytosol. L-Threonine Deaminase (EC 4.3.1.19), encoded by 1115512.3.2105_2.peg or 1115512.3.3667_3.peg.
- 3-Phospho-D-glycerate + NAD+ <-> 3-phosphonatooxypyruvate(3-) + H+ + NADH in the cytosol. 3-Phospho-D-glycerateNAD+ 2-oxidoreductase (EC 1.1.1.95), encoded by 1115512.3.1367.peg.
- 3-phosphonatooxypyruvate(3-) + L-glutamate -> 2-Oxoglutarate + O-Phospho-L-serine in the cytosol. Phosphoserine Transaminase (EC 2.6.1.52), encoded by 1115512.3.457_2.peg.
- H2O + O-Phospho-L-serine -> phosphate + L-serine in the cytosol. Phosphoserine Phosphatase (L-Serine) (EC 3.1.3.3), encoded by 1115512.3.2995_4.peg or 1115512.3.3710_6.peg or 1115512.3.3852_4.peg.
- L-serine + 5,6,7,8-Tetrahydrofolate -> Glycine + H2O + 5,10-Methylenetetrahydrofolate in the cytosol. glycine hydroxymethyltransferase, encoded by 1115512.3.920.peg.
- Pyruvate + L-serine <-> L-alanine + 3-hydroxypyruvate in the cytosol. serine-pyruvate aminotransferase (EC 2.6.1.51), encoded by g.24323.CDS.3539 and g.24323.CDS.3539.
- D-serine -> Ammonium + Pyruvate in the cytosol. d_Serine deaminase (EC 4.3.1.18), encoded by g.24323.CDS.3460.